NAD biosynthesis from 2-amino-3-carboxymuconate semialdehyde

Organism: Zea mays CML322
Source: MaizeGDB_E2P2_CML322 E2P2 pathway table (computationally predicted pathway/genome database)

Identifier: PWY-5653
Pathway class: NAD Biosynthesis
Linked pathways: 2-amino-3-carboxymuconate-6-semialdehyde -> L-tryptophan degradation to 2-amino-3-carboxymuconate semialdehyde
Evidence in the reference record: computational

Summary (from the reference record of this pathway):
This is the later portion of the pathway used in eukaryotes for de novo biosynthesis of NAD, which starts with the amino acid L-tryptophan. For the full pathway and more information, please see NAD biosynthesis II (from tryptophan).

Reaction steps:
1. 2-amino-3-carboxymuconate-6-semialdehyde => quinolinate + H2O (RXN-5721; spontaneous)
2. 5-phospho-α-D-ribose 1-diphosphate + quinolinate + 2 H+ => β-nicotinate D-ribonucleotide + diphosphate + CO2 (EC 2.4.2.19; QUINOPRIBOTRANS-RXN)
   enzyme: nicotinate-nucleotide diphosphorylase (carboxylating), encoded by Zm00025ab107980, Zm00025ab332870
3. β-nicotinate D-ribonucleotide + ATP + H+ => nicotinate adenine dinucleotide + diphosphate (EC 2.7.7.18; NICONUCADENYLYLTRAN-RXN)
   enzyme: nicotinate-nucleotide adenylyltransferase, encoded by Zm00025ab198890
4. ATP + nicotinate adenine dinucleotide + L-glutamine + H2O => H+ + L-glutamate + AMP + diphosphate + NAD+ (EC 6.3.5.1; NAD-SYNTH-GLN-RXN)
   enzyme: NAD(+) synthase (glutamine-hydrolyzing), encoded by Zm00025ab097970

Genes (4): Zm00025ab107980, Zm00025ab332870, Zm00025ab198890, Zm00025ab097970
